Protein glycosylation in Mesitornis unicolor

Class: Protein modification. Proteins placed by automatic annotation (unreviewed entries).

Member: alpha-1,6-mannosyl-glycoprotein 2-beta-N-acetylglucosaminyltransferase (EC 2.4.1.143). Genes: N332_08083 (A0A091RIM9)
  an N(4)-{beta-D-GlcNAc-(1->2)-alpha-D-Man-(1->3)-[alpha-D-Man-(1->6)]-beta-D-Man-(1->4)-beta-D-GlcNAc-(1->4)-beta-D-GlcNAc}-L-asparaginyl-[protein] + UDP-N-acetyl-alpha-D-glucosamine = N(4)-{beta-D-GlcNAc-(1->2)-alpha-D-Man-(1->3)-[beta-D-GlcNAc-(1->2)-alpha-D-Man-(1->6)]-beta-D-Man-(1->4)-beta-D-GlcNAc-(1->4)-beta-D-GlcNAc}-L-asparaginyl-[protein] + UDP + H(+) [RHEA:12941]
Member: xylosylprotein 4-beta-galactosyltransferase (EC 2.4.1.133). Genes: N332_09787 (A0A091QW14)
  3-O-(beta-D-xylosyl)-L-seryl-[protein] + UDP-alpha-D-galactose = 3-O-(beta-D-galactosyl-(1->4)-beta-D-xylosyl)-L-seryl-[protein] + UDP + H(+) [RHEA:15297]
Member: N-acetylgalactosaminide beta-1,3-galactosyltransferase (EC 2.4.1.122). Genes: N332_04880 (A0A091QT42)
  an N-acetyl-alpha-D-galactosaminyl derivative + UDP-alpha-D-galactose = a beta-D-galactosyl-(1->3)-N-acetyl-alpha-D-galactosaminyl derivative + UDP + H(+) [RHEA:15621]
Member: alpha-1,6-mannosyl-glycoprotein 6-beta-N-acetylglucosaminyltransferase (EC 2.4.1.155). Genes: N332_04075 (A0A091RDU6), N332_13204 (A0A091RLW8), N332_13205 (A0A091RMT6)
  N(4)-{beta-D-GlcNAc-(1->2)-[beta-D-GlcNAc-(1->4)]-alpha-D-Man-(1->3)-[beta-D-GlcNAc-(1->2)-alpha-D-Man-(1->6)]-beta-D-Man-(1->4)-beta-D-GlcNAc-(1->4)-beta-D-GlcNAc}-L-asparaginyl-[protein] + UDP-N-acetyl-alpha-D-glucosamine = N(4)-{beta-D-GlcNAc-(1->2)-[beta-D-GlcNAc-(1->4)]-alpha-D-Man-(1->3)-[beta-D-GlcNAc-(1->2)-[beta-D-GlcNAc-(1->6)]-alpha-D-Man-(1->6)]-beta-D-Man-(1->4)-beta-D-GlcNAc-(1->4)-beta-D-GlcNAc}-L-asparaginyl-[protein] + UDP + H(+) [RHEA:16921]
Member: N-acetyllactosamine synthase (EC 2.4.1.90). Genes: N332_10143 (A0A091QPA6), N332_05345 (A0A091R0M7), N332_01760 (A0A091RKY4)
  N-acetyl-D-glucosamine + UDP-alpha-D-galactose = beta-D-galactosyl-(1->4)-N-acetyl-D-glucosamine + UDP + H(+) [RHEA:17745]
Member: dolichyl-diphosphooligosaccharide--protein glycotransferase (EC 2.4.99.18). Genes: N332_04609 (A0A091QNT0), N332_05472 (A0A091QX34), N332_08161 (A0A091RK90)
  a di-trans,poly-cis-dolichyl diphosphooligosaccharide + L-asparaginyl-[protein] = N(4)-(oligosaccharide-(1->4)-N-acetyl-beta-D-glucosaminyl-(1->4)-N-acetyl-beta-D-glucosaminyl)-L-asparaginyl-[protein] + a di-trans,poly-cis-dolichyl diphosphate + H(+) [RHEA:22980]
Member: galactosylgalactosylxylosylprotein 3-beta-glucuronosyltransferase (EC 2.4.1.135). Genes: N332_09072 (A0A091QJ45), N332_14856 (A0A091RL23), N332_11564 (A0A091SJ83)
  3-O-(beta-D-galactosyl-(1->3)-beta-D-galactosyl-(1->4)-beta-D-xylosyl)-L-seryl-[protein] + UDP-alpha-D-glucuronate = 3-O-(beta-D-GlcA-(1->3)-beta-D-Gal-(1->3)-beta-D-Gal-(1->4)-beta-D-Xyl)-L-seryl-[protein] + UDP + H(+) [RHEA:24168]
Member: GDP-Man:Man1GlcNAc2-PP-dolichol alpha-1,3-mannosyltransferase (EC 2.4.1.132); GDP-Man:Man2GlcNAc2-PP-dolichol alpha-1,6-mannosyltransferase (EC 2.4.1.257). Genes: N332_09487 (A0A091R1X5)
  a beta-D-Man-(1->4)-beta-D-GlcNAc-(1->4)-alpha-D-GlcNAc-diphospho-di-trans,poly-cis-dolichol + GDP-alpha-D-mannose = an alpha-D-Man-(1->3)-beta-D-Man-(1->4)-beta-D-GlcNAc-(1->4)-alpha-D-GlcNAc-diphospho-di-trans,poly-cis-dolichol + GDP + H(+) [RHEA:29515]
  an alpha-D-Man-(1->3)-beta-D-Man-(1->4)-beta-D-GlcNAc-(1->4)-alpha-D-GlcNAc-diphospho-di-trans,poly-cis-dolichol + GDP-alpha-D-mannose = an alpha-D-Man-(1->3)-[alpha-D-Man-(1->6)]-beta-D-Man-(1->4)-beta-D-GlcNAc-(1->4)-alpha-D-GlcNAc-diphospho-di-trans,poly-cis-dolichol + GDP + H(+) [RHEA:29519]
Member: dolichyl-P-Man:Man5GlcNAc2-PP-dolichol alpha-1,3-mannosyltransferase (EC 2.4.1.258). Genes: N332_08216 (A0A091QNV6)
  an alpha-D-Man-(1->2)-alpha-D-Man-(1->2)-alpha-D-Man-(1->3)-[alpha-D-Man-(1->6)]-beta-D-Man-(1->4)-beta-D-GlcNAc-(1->4)-alpha-D-GlcNAc-diphospho-di-trans,poly-cis-dolichol + a di-trans,poly-cis-dolichyl beta-D-mannosyl phosphate = an alpha-D-Man-(1->2)-alpha-D-Man-(1->2)-alpha-D-Man-(1->3)-[alpha-D-Man-(1->3)-alpha-D-Man-(1->6)]-beta-D-Man-(1->4)-beta-D-GlcNAc-(1->4)-alpha-D-GlcNAc-diphospho-di-trans,poly-cis-dolichol + a di-trans,poly-cis-dolichyl phosphate + H(+) [RHEA:29527]
Member: dolichyl-P-Glc:Man9GlcNAc2-PP-dolichol alpha-1,3-glucosyltransferase (EC 2.4.1.267). Genes: N332_12894 (A0A091SCK9)
  an alpha-D-Man-(1->2)-alpha-D-Man-(1->2)-alpha-D-Man-(1->3)-[alpha-D-Man-(1->2)-alpha-D-Man-(1->3)-[alpha-D-Man-(1->2)-alpha-D-Man-(1->6)]-alpha-D-Man-(1->6)]-beta-D-Man-(1->4)-beta-D-GlcNAc-(1->4)-alpha-D-GlcNAc-diphospho-di-trans,poly-cis-dolichol + a di-trans,poly-cis-dolichyl beta-D-glucosyl phosphate = an alpha-D-Glc-(1->3)-alpha-D-Man-(1->2)-alpha-D-Man-(1->2)-alpha-D-Man-(1->3)-[alpha-D-Man-(1->2)-alpha-D-Man-(1->3)-[alpha-D-Man-(1->2)-alpha-D-Man-(1->6)]-alpha-D-Man-(1->6)]-beta-D-Man-(1->4)-beta-D-GlcNAc-(1->4)-alpha-D-GlcNAc-diphospho-di-trans,poly-cis-dolichol + a di-trans,poly-cis-dolichyl phosphate + H(+) [RHEA:30635]
Member: glucosylceramide beta-1,4-galactosyltransferase (EC 2.4.1.274). Genes: N332_14994 (A0A091QYV7), N332_12694 (A0A091RHB2)
  a beta-D-glucosyl-(1<->1')-N-acylsphing-4-enine + UDP-alpha-D-galactose = a beta-D-Gal-(1->4)-beta-D-Glc-(1<->1)-Cer(d18:1(4E)) + UDP + H(+) [RHEA:31495]
Member: protein O-mannose beta-1,4-N-acetylglucosaminyltransferase (EC 2.4.1.312). Genes: N332_06337 (A0A091RND1)
  3-O-(alpha-D-mannosyl)-L-threonyl-[protein] + UDP-N-acetyl-alpha-D-glucosamine = 3-O-(N-acetyl-beta-D-glucosaminyl-(1->4)-alpha-D-mannosyl)-L-threonyl-[protein] + UDP + H(+) [RHEA:37663]
Member: polypeptide N-acetylgalactosaminyltransferase (EC 2.4.1.41). Genes: N332_12837 (A0A091QW06), N332_05155 (A0A091RFZ4)
  L-threonyl-[protein] + UDP-N-acetyl-alpha-D-galactosamine = a 3-O-[N-acetyl-alpha-D-galactosaminyl]-L-threonyl-[protein] + UDP + H(+) [RHEA:52424]
  L-seryl-[protein] + UDP-N-acetyl-alpha-D-galactosamine = a 3-O-[N-acetyl-alpha-D-galactosaminyl]-L-seryl-[protein] + UDP + H(+) [RHEA:23956]
Member: dolichyl-phosphate-mannose--protein mannosyltransferase (EC 2.4.1.109). Genes: N332_14235 (A0A091QV40), N332_01143 (A0A091RH01)
  a di-trans,poly-cis-dolichyl beta-D-mannosyl phosphate + L-threonyl-[protein] = 3-O-(alpha-D-mannosyl)-L-threonyl-[protein] + a di-trans,poly-cis-dolichyl phosphate + H(+) [RHEA:53396]
  a di-trans,poly-cis-dolichyl beta-D-mannosyl phosphate + L-seryl-[protein] = 3-O-(alpha-D-mannosyl)-L-seryl-[protein] + a di-trans,poly-cis-dolichyl phosphate + H(+) [RHEA:17377]
Member. Genes: N332_10751 (A0A091RAV8)
  3-O-(alpha-D-mannosyl)-L-threonyl-[protein] + UDP-N-acetyl-alpha-D-glucosamine = 3-O-(N-acetyl-beta-D-glucosaminyl-(1->2)-alpha-D-mannosyl)-L-threonyl-[protein] + UDP + H(+) [RHEA:54128]
Member. Genes: N332_09392 (A0A091QLP0)
  an N-acetyl-alpha-neuraminyl-(2->3)-beta-D-galactosyl-(1->4)-N-acetyl-beta-D-glucosaminyl derivative + GDP-beta-L-fucose = an alpha-Neu5Ac-(2->3)-beta-D-Gal-(1->4)-[alpha-L-Fuc-(1->3)]-beta-D-GlcNAc derivative + GDP + H(+) [RHEA:56076]
Member. Genes: N332_08687 (A0A091RAV0)
  N(4)-(alpha-D-Man-(1->2)-alpha-D-Man-(1->2)-alpha-D-Man-(1->3)-[alpha-D-Man-(1->2)-alpha-D-Man-(1->3)-[alpha-D-Man-(1->2)-alpha-D-Man-(1->6)]-alpha-D-Man-(1->6)]-beta-D-Man-(1->4)-beta-D-GlcNAc-(1->4)-beta-D-GlcNAc)-L-asparaginyl-[protein] (N-glucan mannose isomer 9A1,2,3B1,2,3) + UDP-alpha-D-glucose = N(4)-(alpha-D-Glc-(1->3)-alpha-D-Man-(1->2)-alpha-D-Man-(1->2)-alpha-D-Man-(1->3)-[alpha-D-Man-(1->2)-alpha-D-Man-(1->3)-[alpha-D-Man-(1->2)-alpha-D-Man-(1->6)]-alpha-D-Man-(1->6)]-beta-D-Man-(1->4)-beta-D-GlcNAc-(1->4)-beta-D-GlcNAc)-L-asparaginyl-[protein] + UDP + H(+) [RHEA:61304]
Other members. Genes: N332_01288 (A0A091QR77), N332_04359 (A0A091QXY2), N332_10633 (A0A091R220), N332_10559 (A0A091R2F2), N332_13768 (A0A091RB14), N332_03317 (A0A091RDK9), N332_04870 (A0A091RFY6), N332_00982 (A0A091RGU0), N332_01693 (A0A091RHE8), N332_10626 (A0A091RIS9), N332_04814 (A0A091RKK9), N332_11687 (A0A091RR09)
